L-methionine biosynthesis via de novo pathway in Syntrophobotulus glycolicus DSM 8271

Class: Amino-acid biosynthesis. Proteins placed by automatic annotation (unreviewed entries).

Sub-pathway: L-homoserine from L-aspartate
Step 1 of 3: aspartate kinase (EC 2.7.2.4). Genes: Sgly_2234 (F0SU00)
  L-aspartate + ATP = 4-phospho-L-aspartate + ADP [RHEA:23776]
Step 2 of 3: aspartate-semialdehyde dehydrogenase (EC 1.2.1.11). Genes: asd (Sgly_2235, F0SU01)
  L-aspartate 4-semialdehyde + phosphate + NADP(+) = 4-phospho-L-aspartate + NADPH + H(+) [RHEA:24284]
Step 3 of 3: homoserine dehydrogenase (EC 1.1.1.3). Genes: Sgly_2161 (F0T2Q1)
  L-homoserine + NADP(+) = L-aspartate 4-semialdehyde + NADPH + H(+) [RHEA:15761]

Sub-pathway: L-methionine from L-homocysteine (MetE route)
Step 1 of 1: 5-methyltetrahydropteroyltriglutamate--homocysteine S-methyltransferase (EC 2.1.1.14). Genes: metE (Sgly_2860, F0SZ12)
  5-methyltetrahydropteroyltri-L-glutamate + L-homocysteine = tetrahydropteroyltri-L-glutamate + L-methionine [RHEA:21196]

Sub-pathway: L-methionine from L-homocysteine (MetH route)
Step 1 of 1: methionine synthase (EC 2.1.1.13). Genes: Sgly_2813 (F0SYH1)
  (6S)-5-methyl-5,6,7,8-tetrahydrofolate + L-homocysteine = (6S)-5,6,7,8-tetrahydrofolate + L-methionine [RHEA:11172]

Sub-pathway: O-acetyl-L-homoserine from L-homoserine
Step 1 of 1: homoserine O-acetyltransferase (EC 2.3.1.31). Genes: metAA (Sgly_3065, F0T0G1)
  L-homoserine + acetyl-CoA = O-acetyl-L-homoserine + CoA [RHEA:13701]
